Target: Lrrc75b
Organism: Mus musculus (translated from human by orthology)
Evidence: text mining, prediction, high-throughput screens or automatic expansion of pathway diagrams; not curated as such by hand
Identifier: Q7TPD7
Protein name: Leucine-rich repeat-containing protein 75B

Text-mined or predicted regulation:
- Transcription factors without a cited paper, each regulates transcription of Lrrc75b: Mitf [PAZAR, DoRothEA confidence D]